Protoheme biosynthesis in Aspergillus sydowii CBS 593.65

Class: Porphyrin-containing compound metabolism. Proteins placed by automatic annotation (unreviewed entries).

Sub-pathway: protoheme from protoporphyrin-IX
Step 1 of 1: protoporphyrin ferrochelatase (EC 4.98.1.1). Genes: ASPSYDRAFT_46308 (A0A1L9TG53)
  heme b + 2 H(+) = protoporphyrin IX + Fe(2+) [RHEA:22584]
